One subsystem of AGORA2 Haemophilus parahaemolyticus HK385, a genome-scale metabolic model of Haemophilus parahaemolyticus HK385, version 2.01: 9 reactions and 7 genes.
Reactions are grouped by the subsystem they have in other AGORA2 strains.

1. Acetyl Coenzyme A C-Acetyltransferase, EC 2.3.1.9
   2 Acetyl-CoA <=> Acetoacetyl-CoA + CoA  (cytoplasm)
   Genes: HMPREF1050_RS06460 or HMPREF1050_RS06460

2. anthranilate synthase, EC 4.1.3.27
   chorismate + L-glutamine => anthranilate + L-glutamate + H+ + Pyruvate  (cytoplasm)
   Genes: HMPREF1050_RS05560 and HMPREF1050_RS05555

3. anthranilate phosphoribosyltransferase, EC 2.4.2.18
   anthranilate + 5-Phospho-alpha-D-ribose 1-diphosphate => Diphosphate + N-(5-Phospho-D-ribosyl)anthranilate  (cytoplasm)
   Genes: HMPREF1050_RS05565

4. phosphoribosylanthranilate isomerase, EC 5.3.1.24
   N-(5-Phospho-D-ribosyl)anthranilate <=> 1-(2-Carboxyphenylamino)-1-deoxy-D-ribulose 5-phosphate  (cytoplasm)
   Genes: HMPREF1050_RS08750

5. indole-3-glycerol-phosphate synthase, EC 4.1.1.48
   1-(2-Carboxyphenylamino)-1-deoxy-D-ribulose 5-phosphate + H+ => C-(3-Indolyl)-glycerol 3-phosphate + CO2 + H2O  (cytoplasm)
   Genes: HMPREF1050_RS08750

6. tryptophan synthase (indoleglycerol phosphate), EC 4.2.1.20
   C-(3-Indolyl)-glycerol 3-phosphate + L-serine => Glyceraldehyde 3-phosphate + H2O + L-tryptophan  (cytoplasm)
   Genes: HMPREF1050_RS06255 and HMPREF1050_RS06260

7. (1S,2R)-1-C-(indol-3-yl)glycerol 3-phosphate, EC 4.2.1.20
   C-(3-Indolyl)-glycerol 3-phosphate <=> Glyceraldehyde 3-phosphate + Indole  (cytoplasm)
   Genes: HMPREF1050_RS06260 and HMPREF1050_RS06255

8. tryptophan synthase (indole), EC 4.2.1.122, 4.2.1.20
   Indole + L-serine => H2O + L-tryptophan  (cytoplasm)
   Genes: HMPREF1050_RS06260 and HMPREF1050_RS06255

9. anthranilate synthase 2, EC 4.1.3.27
   chorismate + Ammonium => anthranilate + H2O + H+ + Pyruvate  (cytoplasm)
   Genes: HMPREF1050_RS05555 and HMPREF1050_RS05560

Genes: HMPREF1050_RS06460, HMPREF1050_RS05565, HMPREF1050_RS05560, HMPREF1050_RS05555, HMPREF1050_RS08750, HMPREF1050_RS06255, HMPREF1050_RS06260

Subsystem: Tryptophan metabolism